L-proline biosynthesis in Colletotrichum simmondsii

Class: Amino-acid biosynthesis. Proteins placed by automatic annotation (unreviewed entries).

Sub-pathway: L-glutamate 5-semialdehyde from L-glutamate
Step 2 of 2: glutamate-5-semialdehyde dehydrogenase (EC 1.2.1.41). Genes: CSIM01_09900 (A0A135TDT7)
  L-glutamate 5-semialdehyde + phosphate + NADP(+) = L-glutamyl 5-phosphate + NADPH + H(+) [RHEA:19541]

Sub-pathway: L-glutamate 5-semialdehyde from L-ornithine
Step 1 of 1: ornithine aminotransferase (EC 2.6.1.13). Genes: CSIM01_02072 (A0A135RZB9), CSIM01_00625 (A0A135SJ48)
  a 2-oxocarboxylate + L-ornithine = L-glutamate 5-semialdehyde + an L-alpha-amino acid [RHEA:13877]

Sub-pathway: L-proline from L-glutamate 5-semialdehyde
Step 1 of 1: pyrroline-5-carboxylate reductase (EC 1.5.1.2). Genes: CSIM01_01357 (A0A135S4B5), CSIM01_12832 (A0A135SFR1)
  L-proline + NADP(+) = (S)-1-pyrroline-5-carboxylate + NADPH + 2 H(+) [RHEA:14109]
